# Propanoate metabolism - Erwinia pyrifoliae DSM 12163
KEGG pathway epr00640
Organism: Erwinia pyrifoliae DSM 12163 (Prokaryotes > Bacteria > Enterobacteria > Erwinia)
Derived from the reference map by orthology, which does not show that the pathway is active here.
Class: Metabolism > Carbohydrate metabolism

Reactions
* Propenoyl-CoA <=> 3-Hydroxypropionyl-CoA. 3-Hydroxypropionyl-CoA <=> Propenoyl-CoA + H2O (R03045, EC 4.2.1.17). Catalysed by 3-hydroxyacyl-CoA dehydrogenase / enoyl-CoA hydratase / 3-hydroxybutyryl-CoA epimerase: fadJ (EPYR_01280); 3-hydroxyacyl-CoA dehydrogenase / enoyl-CoA hydratase / 3-hydroxybutyryl-CoA epimerase / enoyl-CoA isomerase: fadB (EPYR_00243).
* 3-Oxopropanoate => Acetyl-CoA. 3-Oxopropanoate + CoA + NAD+ <=> Acetyl-CoA + CO2 + NADH + H+ (R00705, EC 1.2.1.18, 1.2.1.27). Catalysed by malonate-semialdehyde dehydrogenase (acetylating) / methylmalonate-semialdehyde dehydrogenase: mmsA (EPYR_03765).
* 3-Oxopropanoate => Acetyl-CoA. 3-Oxopropanoate + CoA + NADP+ <=> Acetyl-CoA + CO2 + NADPH + H+ (R00706, EC 1.2.1.18). Catalysed by malonate-semialdehyde dehydrogenase (acetylating) / methylmalonate-semialdehyde dehydrogenase: mmsA.
* (Z)-But-2-ene-1,2,3-tricarboxylate <=> (2S,3R)-3-Hydroxybutane-1,2,3-tricarboxylate. (2S,3R)-3-Hydroxybutane-1,2,3-tricarboxylate <=> (Z)-But-2-ene-1,2,3-tricarboxylate + H2O (R04425, EC 4.2.1.99). Catalysed by aconitate hydratase 2 / 2-methylisocitrate dehydratase: acnB (EPYR_00862); aconitate hydratase A / 2-methylisocitrate dehydratase: acnA (EPYR_01812).
* Propanoyl-CoA <=> Propionyladenylate. Propionyladenylate + CoA <=> AMP + Propanoyl-CoA (R00926, EC 6.2.1.1). Catalysed by acetyl-CoA synthetase: acs (EPYR_03521).
* Propionyladenylate <=> Propanoate. ATP + Propanoate <=> Diphosphate + Propionyladenylate (R01354, EC 6.2.1.1). Catalysed by acetyl-CoA synthetase: acs.
* Propanoyl phosphate <=> Propanoyl-CoA. Propanoyl-CoA + Orthophosphate <=> Propanoyl phosphate + CoA (R00921, EC 2.3.1.8). Catalysed by phosphate acetyltransferase: pta (EPYR_01329).
* Enzyme N6-(dihydrolipoyl)lysine => Enzyme N6-(lipoyl)lysine. Enzyme N6-(dihydrolipoyl)lysine + NAD+ <=> Enzyme N6-(lipoyl)lysine + NADH + H+ (R07618, EC 1.8.1.4). Catalysed by dihydrolipoyl dehydrogenase: lpdA (EPYR_00836).
* Propanoate <=> Propanoyl phosphate. ATP + Propanoate <=> ADP + Propanoyl phosphate (R01353, EC 2.7.2.1). Catalysed by acetate kinase: ackA (EPYR_01331).
* Propenoyl-CoA => Propanoyl-CoA. Propanoyl-CoA + NADP+ <=> Propenoyl-CoA + NADPH + H+ (R00919, EC 1.3.1.-). Catalysed by acrylyl-CoA reductase (NADPH): yhdH (EPYR_00298).
* beta-Alanine <=> 3-Oxopropanoate. beta-Alanine + 2-Oxoglutarate <=> 3-Oxopropanoate + L-Glutamate (R00908, EC 2.6.1.19). Catalysed by 4-aminobutyrate aminotransferase: goaG (EPYR_01325).
* Acetyl-CoA => Malonyl-CoA. ATP + Acetyl-CoA + HCO3- <=> ADP + Orthophosphate + Malonyl-CoA (R00742, EC 6.4.1.2). Catalysed by acetyl-CoA carboxylase, biotin carboxylase subunit: accC (EPYR_00293); acetyl-CoA carboxylase carboxyl transferase subunit alpha: accA (EPYR_00934); acetyl-CoA carboxylase carboxyl transferase subunit beta: accD (EPYR_01307); acetyl-CoA carboxylase biotin carboxyl carrier protein: accB (EPYR_00294).
* (S)-Methylmalonate semialdehyde => Propanoyl-CoA. (S)-Methylmalonate semialdehyde + CoA + NAD+ <=> Propanoyl-CoA + CO2 + NADH + H+ (R00935, EC 1.2.1.27). Catalysed by malonate-semialdehyde dehydrogenase (acetylating) / methylmalonate-semialdehyde dehydrogenase: mmsA.
* Succinate <=> Succinyl-CoA. ATP + Succinate + CoA <=> ADP + Orthophosphate + Succinyl-CoA (R00405, EC 6.2.1.5). Catalysed by succinyl-CoA synthetase alpha subunit: sucD (EPYR_02637); succinyl-CoA synthetase beta subunit: sucC (EPYR_02638).
* Glycerone phosphate => Methylglyoxal. Glycerone phosphate <=> Methylglyoxal + Orthophosphate (R01016, EC 4.2.3.3). Catalysed by methylglyoxal synthase: mgsA (EPYR_02406).
